Organism: Bacillus salacetis. Proteins placed by automatic annotation (unreviewed entries).

Other members. Genes: rfbD (D3H55_18975, A0A3A1QV97), D3H55_01435 (A0A3A1RAV9)

Pathway: dTDP-L-rhamnose biosynthesis (carbohydrate biosynthesis) in Bacillus salacetis.
